Pyridoxal 5'-phosphate biosynthesis in Phytoactinopolyspora halotolerans

Class: Cofactor biosynthesis. Proteins placed by automatic annotation (unreviewed entries).

Member: pyridoxal 5'-phosphate synthase (glutamine hydrolyzing) (EC 4.3.3.6). Genes: pdxS (G1H10_14100, A0A6L9S8F0)
  aldehydo-D-ribose 5-phosphate + D-glyceraldehyde 3-phosphate + L-glutamine = pyridoxal 5'-phosphate + L-glutamate + phosphate + 3 H2O + H(+) [RHEA:31507]
Member: pyridoxal 5'-phosphate synthase (glutamine hydrolyzing) (EC 4.3.3.6); glutaminase (EC 3.5.1.2). Genes: pdxT (G1H10_14110, A0A6L9S758)
  aldehydo-D-ribose 5-phosphate + D-glyceraldehyde 3-phosphate + L-glutamine = pyridoxal 5'-phosphate + L-glutamate + phosphate + 3 H2O + H(+) [RHEA:31507]
  L-glutamine + H2O = L-glutamate + NH4(+) [RHEA:15889]
